# Vang06g17620 targets

Organism: Vigna angularis
Source: PlantRegMap
Method: promoter motif matches that lie in conserved elements or pass the FunTFBS conservation filter

Targets with a functional binding site (FunTFBS) (8):
Vang0069ss01310, Vang01g18560, Vang0256s00150, Vang0628s00010, Vang06g18190, Vang06g23740, Vang11g05060, Vang11g10810

Targets with a motif in a conserved element (49):
Vang11g16210, Vang06g13420, Vang0623s00060, Vang04g01840, Vang0087s00030, Vang05g04780, Vang10g01230, Vang01g05600, Vang0022ss04700, Vang0807s00010, Vang0002ss00290, Vang0164s00100, Vang0041ss00480, Vang06g16380, Vang07g05780, Vang0262s00080, Vang03g07410, Vang0022ss00750, Vang10g06410, Vang0137s00330, Vang07g04990, Vang0057ss00730, Vang10g07130, Vang0002ss00310, Vang0182s00080,
Vang04g00430, Vang0623s00180, Vang0002ss01850, Vang0069ss00030, Vang03g14390, Vang11g05250, Vang0002ss01240, Vang07g03640, Vang01g05980, Vang0535s00070, Vang0027ss00010, Vang0038s00490, Vang0581s00040, Vang06g16920, Vang03g12050, Vang06g08390, Vang10g02550, Vang07g04850, Vang07g01990, Vang0155s00190, Vang0268s00350, Vang0198s00170, Vang03g04130, Vang0064ss00680
